Organism: Secale cereale
Source: MapMan bin assignment (PLAZA 5.0)

Regulatory (5):
GWHGASIY036517, GWHGASIY021385, GWHGASIY022145, GWHGASIY038617, GWHGASIY043766

Regulatory (4):
GWHGASIY007913, GWHGASIY020584, GWHGASIY026686, GWHGASIY026690

MapMan bin: Protein translocation > plasmodesmata intercellular trafficking
Identifier: 23.6
Parent bin: Protein translocation
Child terms with annotated genes: Protein translocation > plasmodesmata intercellular trafficking > regulatory protein (SIEL) (5); Protein translocation > plasmodesmata intercellular trafficking > regulatory protein (MPB2C) (4)
